Lipoprotein biosynthesis (signal peptide cleavage) in Sphingomonas abaci

Class: Protein modification. Proteins placed by automatic annotation (unreviewed entries).

Other members. Genes: lspA (GGQ96_003834, A0A7W7AME0)
